# Wnt signaling pathway - Plutella xylostella (diamondback moth)
KEGG pathway pxy04310
Organism: Plutella xylostella (diamondback moth) (Eukaryotes > Animals > Insects > Lepidoptera)
Projected from a reference pathway through KEGG orthologs, so not all of it need apply to this organism.
Class: Environmental Information Processing > Signal transduction

Wnt proteins are secreted morphogens that are required for basic developmental processes, such as cell-fate specification, progenitor-cell proliferation and the control of asymmetric cell division, in many different species and organs. There are at least three different Wnt pathways: the canonical pathway, the planar cell polarity (PCP) pathway and the Wnt/Ca2+ pathway. In the canonical Wnt pathway, the major effect of Wnt ligand binding to its receptor is the stabilization of cytoplasmic beta-catenin through inhibition of the bea-catenin degradation complex. Beta-catenin is then free to enter the nucleus and activate Wnt-regulated genes through its interaction with TCF (T-cell factor) family transcription factors and concomitant recruitment of coactivators. Planar cell polarity (PCP) signaling leads to the activation of the small GTPases RHOA (RAS homologue gene-family member A) and RAC1, which activate the stress kinase JNK (Jun N-terminal kinase) and ROCK (RHO-associated coiled-coil-containing protein kinase 1) and leads to remodelling of the cytoskeleton and changes in cell adhesion and motility. WNT-Ca2+ signalling is mediated through G proteins and phospholipases and leads to transient increases in cytoplasmic free calcium that subsequently activate the kinase PKC (protein kinase C) and CAMKII (calcium calmodulin mediated kinase II) and the phosphatase calcineurin.

Interactions and regulation (reference wiring, genes placed by orthology):
Key: -> activation, -| inhibition, => induced expression, =| repressed expression, --- binding, -+- dissociation, ..> indirect effect, -/- lost interaction, ... state change.
por -> Wnt6 group (Wnt6, Wnt4, Wnt10, wg, LOC105384815, LOC105388528)
LOC105397916 group (LOC105397916, 105391055 [PKA], LOC105391054, LOC119692231) --- Psn
LOC105397916 group phosphorylates arm
Psn -> arm
arm -> pan
pan => Myc; Jra
CKIalpha --- arm
LOC105384732 -| arm
Tak1 phosphorylates nmo
nmo -| pan (phosphorylation)
Med -> pan
105398123 [SIAH1]/105382923 [SIAH1]/105387644 [SIAH1] --- LOC105396941; arm
LOC105396941 --- SkpA
SkpA --- ebi
ebi ubiquitinates arm
slmb ubiquitinates arm
slmb --- SkpA
SkpA --- Cul1
Cul1 --- Roc1a
Gro/LOC105398394 -| pan
p120ctn -| pan
Mtl/RhoL/105384081 [RAC1] -> bsk
norpA is linked to CaMKII, Cna/CanB and Pkc53E via Calcium cation

Genes:
por (105385137): protein-serine O-palmitoleoyltransferase porcupine [K00181; EC 2.3.1.250]
wg (105397911): protein Wnt-1 [K03209]
LOC105384815 (105384815): protein Wnt-1 [K00408]
Wnt6 (105397939): protein Wnt-6 [K00445]
Wnt4 (105397537): protein Wnt-4 [K01064]
Wnt10 (105397909): protein Wnt-10a [K01357]
LOC105388528 (105388528): protein Wnt-10b [K01384]
LOC105385635 (105385635): BMP and activin membrane-bound inhibitor homolog [K10162]
dco (105395805): casein kinase I [K08960; EC 2.7.11.1]
CkIIbeta (105398640): casein kinase II subunit beta [K03115]
arm (105389628): armadillo segment polarity protein isoform X1 [K02105]
CKIalpha (105388216): casein kinase I isoform X1 [K08957; EC 2.7.11.1]
pan (105381194): protein pangolin, isoforms A/H/I/S isoform X1 [K04491]
LOC105384732 (105384732): NEDD4-binding protein 3-B isoform X1 [K26471]
LOC105398394 (105398394): protein groucho isoform X1 [K04497]
Gro (105392762): protein groucho isoform X1 [K04497]
p120ctn (105381164): catenin delta-2 isoform X1 [K23491]
Med (105390488): mothers against decapentaplegic homolog 4 isoform X1 [K04501]
Smox (105383797): mothers against decapentaplegic homolog 3 [K23605]
Tak1 (105380044): mitogen-activated protein kinase kinase kinase 7 [K04427; EC 2.7.11.25]
nmo (105383690): serine/threonine-protein kinase NLK isoform X1 [K04468; EC 2.7.11.24]
Myc (105385775): myc proto-oncogene protein [K04377]
Jra (105388607): transcription factor Jra [K04448]
Psn (105382417): presenilin homolog isoform X1 [K04505; EC 3.4.23.-]
LOC105397916 (105397916): cAMP-dependent protein kinase catalytic subunit alpha [K04345; EC 2.7.11.11]
105391055: cAMP-dependent protein kinase catalytic subunit 1 [K04345; EC 2.7.11.11]
LOC105391054 (105391054): cAMP-dependent protein kinase catalytic subunit alpha-like [K04345; EC 2.7.11.11]
LOC119692231 (119692231): cAMP-dependent protein kinase catalytic subunit alpha [K04345; EC 2.7.11.11]
105398123: E3 ubiquitin-protein ligase siah-1 [K04506; EC 2.3.2.27]
105382923: E3 ubiquitin-protein ligase SIAH1A [K04506; EC 2.3.2.27]
105387644: E3 ubiquitin-protein ligase SINA-like 11 isoform X1 [K04506; EC 2.3.2.27]
LOC105396941 (105396941): calcyclin-binding protein [K04507]
SkpA (105397971): S-phase kinase-associated protein 1 [K03094]
ebi (105390468): F-box-like/WD repeat-containing protein TBL1X [K04508]
slmb (105393673): F-box/WD repeat-containing protein 11 [K03362]
Cul1 (105384376): cullin-1 [K03347]
Roc1a (105397966): RING-box protein 1A [K03868; EC 2.3.2.32]
Ror (105397130): tyrosine-protein kinase transmembrane receptor Ror [K05122; EC 2.7.10.1]
Drl-2 (105388361): tyrosine-protein kinase Dnt isoform X1 [K05128; EC 2.7.10.1]
DAAM (105396640): disheveled-associated activator of morphogenesis 1 isoform X1 [K04512]
105384081: ras-related protein Rac1 isoform X1 [K04392]
Mtl (105384902): ras-related C3 botulinum toxin substrate 1 [K04392]
RhoL (105390465): ras-like GTP-binding protein RhoL [K04392]
bsk (105384949): stress-activated protein kinase JNK isoform X1 [K04440; EC 2.7.11.24]
norpA (105388539): 1-phosphatidylinositol 4,5-bisphosphate phosphodiesterase [K05858; EC 3.1.4.11]
CaMKII (105391166): calcium/calmodulin-dependent protein kinase type II alpha chain [K04515; EC 2.7.11.17]
Cna (105384905): serine/threonine-protein phosphatase 2B catalytic subunit 2-like [K04348; EC 3.1.3.16]
CanB (105380958): calcineurin subunit B type 2 isoform X2 [K06268]
Pkc53E (105390120): protein kinase C, brain isozyme isoform X1 [K02677; EC 2.7.11.13]

Compounds on the reference map, across all species:
Calcium cation

Related pathways:
Ubiquitin mediated proteolysis; TGF-beta signaling pathway
